GNB1L: predicted functional interactions
Reactome functional interaction network. Organism: Homo sapiens.

- GNB1L has a predicted functional interaction (classifier score) with PRMT1 (0.89).